L-asparagine biosynthesis I

Organism: Dokdonia sp. MED134
Source: GCF_000152925Cyc (gene list; steps from MetaCyc) (computationally predicted pathway/genome database)

Reactions in order:
1. ATP + L-aspartate + L-glutamine + H2O => AMP + diphosphate + L-asparagine + L-glutamate + H+ (EC 6.3.5.4; ASNSYNB-RXN)

Genes (1): asnB

Identifier: ASPARAGINE-BIOSYNTHESIS
Pathway class: L-asparagine Biosynthesis
Part of: superpathway of L-asparagine biosynthesis
Linked pathways: L-aspartate -> L-aspartate biosynthesis
Expected taxonomic range: Bacteria; Eukaryota
References: PMID 15039580, 23163

Summary (from the reference record of this pathway):
In both eukaryotes and prokaryotes, L-asparagine is biosynthesized from L-aspartate by amidation using L-glutamine as an amino group donor. In some organisms, including Escherichia coli K-12, a second pathway exists that utilizes ammonia instead (see L-asparagine biosynthesis II).

In Escherichia coli K-12 asparagine synthetase B, encoded by asnB, catalyzes this pathway, while asparagine synthetase A, encoded by asnA, catalyzes the ammonia-dependent reaction. Null mutations in both genes result in asparagine auxotrophy, as does a null mutation only in asnB under conditions of ammonia-limited growth. A null mutation only in asnA has no observable phenotype.

The mammalian asparagine synthetase uses only cellular L-glutamine as amide donor. An archael-type asparagine synthetase has been crystallized [PMID 15039580].

The only known role of L-asparagine is incorporation into proteins [Gottschalk86].
